L-proline degradation into L-glutamate in Ochrobactrum quorumnocens

Class: Amino-acid degradation. Proteins placed by automatic annotation (unreviewed entries).

Sub-pathway: L-glutamate from L-proline
Step 2 of 2: L-glutamate gamma-semialdehyde dehydrogenase (EC 1.2.1.88); proline dehydrogenase (EC 1.5.5.2). Genes: putA (F3W84_05755, A0A5N1K293)
  L-glutamate 5-semialdehyde + NAD(+) + H2O = L-glutamate + NADH + 2 H(+) [RHEA:30235]
  L-proline + a quinone = (S)-1-pyrroline-5-carboxylate + a quinol + H(+) [RHEA:23784]
